A KEGG organism pathway
Organism: Leifsonia xyli subsp. xyli CTCB07 (Prokaryotes > Bacteria > Actinomycetota > Leifsonia)
Derived from the reference map by orthology, which does not show that the pathway is active here.

## Reactions
Phosphatidate => CDP-diacylglycerol. CTP + Phosphatidate <=> Diphosphate + CDP-diacylglycerol (R01799, EC 2.7.7.41). Catalysed by phosphatidate cytidylyltransferase: cdsA (Lxx12480).
sn-Glycero-3-phosphocholine => sn-Glycerol 3-phosphate + Choline. sn-Glycero-3-phosphocholine + H2O <=> Choline + sn-Glycerol 3-phosphate (R01030, EC 3.1.4.46). Catalysed by glycerophosphoryl diester phosphodiesterase: glpQ (Lxx19750).
sn-Glycerol 3-phosphate <=> Glycerone phosphate. sn-Glycerol 3-phosphate + NAD+ <=> Glycerone phosphate + NADH + H+ (R00842, EC 1.1.1.94). Catalysed by glycerol-3-phosphate dehydrogenase (NAD(P)+): gpdA (Lxx09700).
1-Acyl-sn-glycerol 3-phosphate => Phosphatidate. Phosphatidate + CoA <=> 1-Acyl-sn-glycerol 3-phosphate + Acyl-CoA (R02241, EC 2.3.1.51). Catalysed by 1-acyl-sn-glycerol-3-phosphate acyltransferase: plsC (Lxx12140), plsC (Lxx15420).
sn-Glycerol 3-phosphate <=> Glycerone phosphate. sn-Glycerol 3-phosphate + NADP+ <=> Glycerone phosphate + NADPH + H+ (R00844, EC 1.1.1.94). Catalysed by glycerol-3-phosphate dehydrogenase (NAD(P)+): gpdA.
sn-Glycerol 3-phosphate <=> Glycerone phosphate. sn-Glycerol 3-phosphate + FAD <=> Glycerone phosphate + FADH2 (R00848, EC 1.1.5.3). Catalysed by glycerol-3-phosphate dehydrogenase: glpD (Lxx19830).
sn-Glycero-3-phosphoethanolamine => Ethanolamine + sn-Glycerol 3-phosphate. sn-Glycero-3-phosphoethanolamine + H2O <=> Ethanolamine + sn-Glycerol 3-phosphate (R01470, EC 3.1.4.46). Catalysed by glycerophosphoryl diester phosphodiesterase: glpQ.
CDP-diacylglycerol => Phosphatidylglycerophosphate. CDP-diacylglycerol + sn-Glycerol 3-phosphate <=> CMP + Phosphatidylglycerophosphate (R01801, EC 2.7.8.5). Catalysed by CDP-diacylglycerol---glycerol-3-phosphate 3-phosphatidyltransferase: pgsA (Lxx16070).
CDP-diacylglycerol + Phosphatidylglycerol => Cardiolipin. Phosphatidylglycerol + CDP-diacylglycerol <=> Cardiolipin + CMP (R02030, EC 2.7.8.41). Catalysed by cardiolipin synthase (CMP-forming): pgsA (Lxx15520).
Phosphatidylglycerol => Cardiolipin. 2 Phosphatidylglycerol <=> Cardiolipin + Glycerol (R07390, EC 2.7.8.-). Catalysed by cardiolipin synthase A/B: cls (Lxx21360).

Name of this pathway: Glycerophospholipid metabolism - Leifsonia xyli subsp. xyli CTCB07
KEGG pathway lxx00564
Class: Metabolism > Lipid metabolism
